Protein neddylation in Clavispora lusitaniae ATCC 42720

Class: Protein modification. Proteins placed by automatic annotation (unreviewed entries).

Other members. Genes: CLUG_01568 (C4Y036), CLUG_04264 (C4Y7T6)
